Regulon: Pavir.5NG111100 targets
Species: Panicum virgatum
Database: PlantRegMap

Genes with the motif in their promoter (665):
Pavir.1KG013100 Pavir.1KG070500 Pavir.1KG093500 Pavir.1KG093900 Pavir.1KG094000 Pavir.1KG096300 Pavir.1KG113400 Pavir.1KG143700 Pavir.1KG146600 Pavir.1KG149500 Pavir.1KG152600 Pavir.1KG175100 Pavir.1KG180500 Pavir.1KG191700 Pavir.1KG212200 Pavir.1KG226000 Pavir.1KG232000 Pavir.1KG239000 Pavir.1KG251500 Pavir.1KG266700 Pavir.1KG276900 Pavir.1KG277900 Pavir.1KG309600 Pavir.1KG313700 Pavir.1KG329900
Pavir.1KG342700 Pavir.1KG353900 Pavir.1KG354000 Pavir.1KG372100 Pavir.1KG373000 Pavir.1KG400400 Pavir.1KG425500 Pavir.1KG427800 Pavir.1KG437400 Pavir.1KG445500 Pavir.1KG450000 Pavir.1KG462400 Pavir.1KG485800 Pavir.1KG488500 Pavir.1KG488600 Pavir.1KG489900 Pavir.1KG499500 Pavir.1KG500700 Pavir.1KG504900 Pavir.1KG508900 Pavir.1KG528200 Pavir.1KG552700 Pavir.1NG156400 Pavir.1NG165400 Pavir.1NG181400
Pavir.1NG182900 Pavir.1NG221100 Pavir.1NG224600 Pavir.1NG236800 Pavir.1NG240700 Pavir.1NG253300 Pavir.1NG253400 Pavir.1NG261500 Pavir.1NG285000 Pavir.1NG305200 Pavir.1NG325900 Pavir.1NG330600 Pavir.1NG332900 Pavir.1NG350600 Pavir.1NG366600 Pavir.1NG417900 Pavir.1NG425200 Pavir.1NG434300 Pavir.1NG450400 Pavir.1NG457700 Pavir.1NG459600 Pavir.1NG466200 Pavir.1NG468100 Pavir.1NG483900 Pavir.1NG511300
Pavir.1NG513800 Pavir.1NG516800 Pavir.1NG517700 Pavir.1NG521500 Pavir.1NG521600 Pavir.1NG527400 Pavir.1NG528300 Pavir.1NG530800 Pavir.1NG535900 Pavir.1NG547900 Pavir.1NG548900 Pavir.1NG549000 Pavir.1NG554200 Pavir.1NG554400 Pavir.1NG554500 Pavir.1NG558400 Pavir.1NG560600 Pavir.1NG560700 Pavir.1NG563100 Pavir.1NG563200 Pavir.1NG564000 Pavir.2KG008100 Pavir.2KG016900 Pavir.2KG017500 Pavir.2KG026500
Pavir.2KG033200 Pavir.2KG035900 Pavir.2KG037600 Pavir.2KG044900 Pavir.2KG061000 Pavir.2KG069500 Pavir.2KG096400 Pavir.2KG096500 Pavir.2KG101600 Pavir.2KG121600 Pavir.2KG126800 Pavir.2KG131600 Pavir.2KG151200 Pavir.2KG170600 Pavir.2KG180200 Pavir.2KG208700 Pavir.2KG208800 Pavir.2KG264700 Pavir.2KG272700 Pavir.2KG282300 Pavir.2KG316300 Pavir.2KG335500 Pavir.2KG346400 Pavir.2KG351500 Pavir.2KG357300
Pavir.2KG363900 Pavir.2KG370500 Pavir.2KG374800 Pavir.2KG397600 Pavir.2KG398700 Pavir.2KG407700 Pavir.2KG435300 Pavir.2KG464000 Pavir.2KG483200 Pavir.2KG513200 Pavir.2KG570800 Pavir.2KG584900 Pavir.2NG025600 Pavir.2NG033200 Pavir.2NG040800 Pavir.2NG044200 Pavir.2NG053700 Pavir.2NG061600 Pavir.2NG150600 Pavir.2NG181500 Pavir.2NG188100 Pavir.2NG220400 Pavir.2NG238900 Pavir.2NG256700 Pavir.2NG298800
Pavir.2NG311700 Pavir.2NG316900 Pavir.2NG330600 Pavir.2NG340400 Pavir.2NG351600 Pavir.2NG440500 Pavir.2NG463400 Pavir.2NG486800 Pavir.2NG489300 Pavir.2NG493400 Pavir.2NG499700 Pavir.2NG506300 Pavir.2NG513800 Pavir.2NG525500 Pavir.2NG585500 Pavir.2NG605700 Pavir.2NG609400 Pavir.2NG618200 Pavir.2NG619400 Pavir.2NG620400 Pavir.2NG651300 Pavir.3KG002000 Pavir.3KG004100 Pavir.3KG040600 Pavir.3KG049000
Pavir.3KG051300 Pavir.3KG057500 Pavir.3KG079300 Pavir.3KG096300 Pavir.3KG097000 Pavir.3KG145800 Pavir.3KG158600 Pavir.3KG158700 Pavir.3KG183600 Pavir.3KG216600 Pavir.3KG273400 Pavir.3KG280500 Pavir.3KG287200 Pavir.3KG288400 Pavir.3KG308600 Pavir.3KG343900 Pavir.3KG346100 Pavir.3KG346200 Pavir.3KG377400 Pavir.3KG384600 Pavir.3KG384900 Pavir.3KG408400 Pavir.3KG411700 Pavir.3KG435700 Pavir.3KG446200
Pavir.3KG449700 Pavir.3KG453500 Pavir.3KG481600 Pavir.3KG512000 Pavir.3KG537100 Pavir.3KG559500 Pavir.3KG560300 Pavir.3KG565200 Pavir.3KG565700 Pavir.3NG036800 Pavir.3NG043300 Pavir.3NG048300 Pavir.3NG064800 Pavir.3NG071000 Pavir.3NG071300 Pavir.3NG078600 Pavir.3NG098300 Pavir.3NG132600 Pavir.3NG137800 Pavir.3NG163200 Pavir.3NG164500 Pavir.3NG173600 Pavir.3NG177000 Pavir.3NG182000 Pavir.3NG214700
Pavir.3NG250300 Pavir.3NG267300 Pavir.3NG269800 Pavir.3NG311300 Pavir.3NG311400 Pavir.4KG003700 Pavir.4KG008400 Pavir.4KG013800 Pavir.4KG033900 Pavir.4KG041600 Pavir.4KG045100 Pavir.4KG060900 Pavir.4KG065000 Pavir.4KG098300 Pavir.4KG101900 Pavir.4KG106000 Pavir.4KG130700 Pavir.4KG162900 Pavir.4KG170600 Pavir.4KG195600 Pavir.4KG222300 Pavir.4KG237800 Pavir.4KG253100 Pavir.4KG254800 Pavir.4KG258200
Pavir.4KG279700 Pavir.4KG292400 Pavir.4KG315100 Pavir.4KG318800 Pavir.4KG336600 Pavir.4KG356500 Pavir.4NG039700 Pavir.4NG066900 Pavir.4NG077600 Pavir.4NG086100 Pavir.4NG094300 Pavir.4NG102900 Pavir.4NG115200 Pavir.4NG116700 Pavir.4NG119900 Pavir.4NG121500 Pavir.4NG129200 Pavir.4NG132500 Pavir.4NG144500 Pavir.4NG167000 Pavir.4NG179400 Pavir.4NG182500 Pavir.4NG200800 Pavir.4NG200900 Pavir.4NG208000
Pavir.4NG214400 Pavir.4NG216100 Pavir.4NG250900 Pavir.4NG253300 Pavir.4NG264200 Pavir.4NG266700 Pavir.4NG269700 Pavir.4NG273100 Pavir.4NG273900 Pavir.4NG283300 Pavir.4NG288400 Pavir.4NG300000 Pavir.4NG301400 Pavir.4NG313300 Pavir.4NG319000 Pavir.5KG027200 Pavir.5KG038400 Pavir.5KG043700 Pavir.5KG056900 Pavir.5KG061400 Pavir.5KG098100 Pavir.5KG113900 Pavir.5KG129500 Pavir.5KG141100 Pavir.5KG149300
Pavir.5KG150700 Pavir.5KG163900 Pavir.5KG215200 Pavir.5KG222900 Pavir.5KG271700 Pavir.5KG277200 Pavir.5KG313100 Pavir.5KG318600 Pavir.5KG326400 Pavir.5KG361900 Pavir.5KG391400 Pavir.5KG418600 Pavir.5KG431200 Pavir.5KG432700 Pavir.5KG437700 Pavir.5KG450700 Pavir.5KG455800 Pavir.5KG473200 Pavir.5KG564000 Pavir.5KG566200 Pavir.5KG571500 Pavir.5KG571800 Pavir.5KG594500 Pavir.5KG611900 Pavir.5KG616300
Pavir.5KG620800 Pavir.5KG622100 Pavir.5KG672000 Pavir.5KG699800 Pavir.5KG705500 Pavir.5KG715100 Pavir.5KG733200 Pavir.5KG736100 Pavir.5KG760900 Pavir.5KG766100 Pavir.5KG779700 Pavir.5NG002300 Pavir.5NG006900 Pavir.5NG019000 Pavir.5NG028700 Pavir.5NG038200 Pavir.5NG050000 Pavir.5NG077000 Pavir.5NG096600 Pavir.5NG100600 Pavir.5NG108500 Pavir.5NG109900 Pavir.5NG115200 Pavir.5NG122300 Pavir.5NG126900
Pavir.5NG131200 Pavir.5NG139100 Pavir.5NG157400 Pavir.5NG167200 Pavir.5NG197600 Pavir.5NG203000 Pavir.5NG215100 Pavir.5NG246800 Pavir.5NG264500 Pavir.5NG265900 Pavir.5NG270900 Pavir.5NG271400 Pavir.5NG276500 Pavir.5NG328900 Pavir.5NG338100 Pavir.5NG387500 Pavir.5NG412900 Pavir.5NG424900 Pavir.5NG426600 Pavir.5NG444100 Pavir.5NG453000 Pavir.5NG485800 Pavir.5NG499500 Pavir.5NG501400 Pavir.5NG521000
Pavir.5NG522900 Pavir.5NG528800 Pavir.5NG532900 Pavir.5NG576000 Pavir.5NG576100 Pavir.5NG583300 Pavir.5NG586700 Pavir.5NG602000 Pavir.5NG624200 Pavir.5NG630000 Pavir.5NG640100 Pavir.5NG641500 Pavir.5NG646100 Pavir.6KG010200 Pavir.6KG051500 Pavir.6KG055600 Pavir.6KG063800 Pavir.6KG072600 Pavir.6KG109700 Pavir.6KG128700 Pavir.6KG129900 Pavir.6KG185400 Pavir.6KG208500 Pavir.6KG213400 Pavir.6KG218000
Pavir.6KG280900 Pavir.6KG290700 Pavir.6KG292000 Pavir.6KG296900 Pavir.6KG320400 Pavir.6KG321300 Pavir.6KG348900 Pavir.6KG397900 Pavir.6NG005600 Pavir.6NG015700 Pavir.6NG021100 Pavir.6NG028900 Pavir.6NG035900 Pavir.6NG039600 Pavir.6NG048000 Pavir.6NG057500 Pavir.6NG139200 Pavir.6NG141500 Pavir.6NG148300 Pavir.6NG241300 Pavir.6NG257700 Pavir.6NG289000 Pavir.6NG295600 Pavir.6NG304600 Pavir.6NG304800
Pavir.6NG312700 Pavir.6NG333500 Pavir.6NG333600 Pavir.6NG345200 Pavir.6NG349800 Pavir.6NG363900 Pavir.7KG014200 Pavir.7KG029200 Pavir.7KG031500 Pavir.7KG043000 Pavir.7KG056900 Pavir.7KG098500 Pavir.7KG107700 Pavir.7KG149400 Pavir.7KG161200 Pavir.7KG163500 Pavir.7KG182400 Pavir.7KG229900 Pavir.7KG247600 Pavir.7KG288500 Pavir.7KG288600 Pavir.7KG328700 Pavir.7KG330500 Pavir.7KG339000 Pavir.7KG341700
Pavir.7KG349000 Pavir.7KG378100 Pavir.7KG394100 Pavir.7KG425300 Pavir.7KG426200 Pavir.7NG001100 Pavir.7NG024600 Pavir.7NG031500 Pavir.7NG035500 Pavir.7NG049200 Pavir.7NG071200 Pavir.7NG074900 Pavir.7NG075200 Pavir.7NG098100 Pavir.7NG139700 Pavir.7NG183400 Pavir.7NG205300 Pavir.7NG224800 Pavir.7NG227900 Pavir.7NG258100 Pavir.7NG262700 Pavir.7NG284400 Pavir.7NG293100 Pavir.7NG300200 Pavir.7NG304600
Pavir.7NG327100 Pavir.7NG338800 Pavir.7NG338900 Pavir.7NG354600 Pavir.7NG372400 Pavir.7NG389100 Pavir.7NG393000 Pavir.7NG408300 Pavir.8KG016800 Pavir.8KG023500 Pavir.8KG029300 Pavir.8KG036800 Pavir.8KG054600 Pavir.8KG063300 Pavir.8KG075300 Pavir.8KG077200 Pavir.8KG083500 Pavir.8KG104900 Pavir.8KG154500 Pavir.8KG174000 Pavir.8KG221700 Pavir.8KG229500 Pavir.8KG271000 Pavir.8KG284000 Pavir.8KG287800
Pavir.8KG290000 Pavir.8KG295900 Pavir.8KG303900 Pavir.8KG312300 Pavir.8KG339800 Pavir.8KG355700 Pavir.8KG356200 Pavir.8KG400000 Pavir.8NG013400 Pavir.8NG033700 Pavir.8NG042700 Pavir.8NG052100 Pavir.8NG066600 Pavir.8NG067900 Pavir.8NG076700 Pavir.8NG098600 Pavir.8NG104300 Pavir.8NG140600 Pavir.8NG146300 Pavir.8NG168200 Pavir.8NG183300 Pavir.8NG216600 Pavir.8NG231000 Pavir.8NG248800 Pavir.8NG249500
Pavir.8NG260600 Pavir.8NG269100 Pavir.8NG300100 Pavir.8NG325900 Pavir.8NG331600 Pavir.8NG340500 Pavir.8NG343100 Pavir.9KG014200 Pavir.9KG015500 Pavir.9KG032600 Pavir.9KG119900 Pavir.9KG128500 Pavir.9KG142900 Pavir.9KG166800 Pavir.9KG171500 Pavir.9KG196800 Pavir.9KG214600 Pavir.9KG216000 Pavir.9KG228700 Pavir.9KG228800 Pavir.9KG238800 Pavir.9KG264000 Pavir.9KG276900 Pavir.9KG281000 Pavir.9KG317600
Pavir.9KG336000 Pavir.9KG381800 Pavir.9KG395000 Pavir.9KG418100 Pavir.9KG431400 Pavir.9KG435900 Pavir.9KG463300 Pavir.9KG474500 Pavir.9KG506000 Pavir.9KG509400 Pavir.9KG528300 Pavir.9KG531900 Pavir.9KG533400 Pavir.9KG572100 Pavir.9KG572600 Pavir.9KG579700 Pavir.9KG602300 Pavir.9KG615000 Pavir.9NG004900 Pavir.9NG020600 Pavir.9NG049000 Pavir.9NG055000 Pavir.9NG059200 Pavir.9NG065300 Pavir.9NG068600
Pavir.9NG068700 Pavir.9NG103200 Pavir.9NG112100 Pavir.9NG123600 Pavir.9NG134700 Pavir.9NG166100 Pavir.9NG173800 Pavir.9NG205400 Pavir.9NG231000 Pavir.9NG269400 Pavir.9NG287000 Pavir.9NG302400 Pavir.9NG346800 Pavir.9NG383400 Pavir.9NG395800 Pavir.9NG396900 Pavir.9NG431000 Pavir.9NG435200 Pavir.9NG442800 Pavir.9NG445000 Pavir.9NG492900 Pavir.9NG520600 Pavir.9NG528200 Pavir.9NG540800 Pavir.9NG540900
Pavir.9NG545800 Pavir.9NG573400 Pavir.9NG620600 Pavir.9NG633600 Pavir.9NG641000 Pavir.9NG677800 Pavir.9NG699300 Pavir.9NG703000 Pavir.9NG716500 Pavir.9NG766500 Pavir.9NG766600 Pavir.9NG774400 Pavir.9NG791100 Pavir.9NG818900 Pavir.9NG831300 Pavir.9NG845400 Pavir.9NG848600 Pavir.9NG855300 Pavir.J010700 Pavir.J042800 Pavir.J047000 Pavir.J067600 Pavir.J074300 Pavir.J076300 Pavir.J081000
Pavir.J085600 Pavir.J101900 Pavir.J127200 Pavir.J127300 Pavir.J129300 Pavir.J132100 Pavir.J139200 Pavir.J181600 Pavir.J211100 Pavir.J214500 Pavir.J226800 Pavir.J231000 Pavir.J231100 Pavir.J237900 Pavir.J293800 Pavir.J320000 Pavir.J335700 Pavir.J392500 Pavir.J393400 Pavir.J436700 Pavir.J436800 Pavir.J468500 Pavir.J507200 Pavir.J507300 Pavir.J514900
Pavir.J526000 Pavir.J577900 Pavir.J584700 Pavir.J621500 Pavir.J626100 Pavir.J643700 Pavir.J647400 Pavir.J652400 Pavir.J653400 Pavir.J661200 Pavir.J679000 Pavir.J690800 Pavir.J707800 Pavir.J766600 Pavir.J781400
